Organism: Caenorhabditis latens. Proteins placed by automatic annotation (unreviewed entries).

Member: ceramide glucosyltransferase (EC 2.4.1.80). Genes: FL83_04436 (A0A261CFB7)
  an N-acylsphing-4-enine + UDP-alpha-D-glucose = a beta-D-glucosyl-(1<->1')-N-acylsphing-4-enine + UDP + H(+) [RHEA:12088]
  an N-acyl-15-methylhexadecasphing-4-enine + UDP-alpha-D-glucose = an N-acyl-1-beta-D-glucosyl-15-methylhexadecasphing-4-enine + UDP + H(+) [RHEA:34611]
Member. Genes: FL83_20223 (A0A261AAB4)
  UDP-alpha-D-xylose + an N-acylsphing-4-enine = a beta-D-xylosyl-(1<->1')-N-acylsphing-4-enine + UDP + H(+) [RHEA:70243]
  N-(9Z-octadecenoyl)-sphing-4-enine + UDP-alpha-D-xylose = beta-D-xylosyl-(1<->1')-N-(9Z-octadecenoyl)-sphing-4-enine + UDP + H(+) [RHEA:70247]
Other members. Genes: FL83_18595 (A0A261AW24), FL83_17459 (A0A261B4I8), FL83_00624 (A0A261CQP0)

Pathway: sphingolipid metabolism (lipid metabolism) in Caenorhabditis latens.
